D-alanine biosynthesis in Streptomyces gilvosporeus

Class: Amino-acid biosynthesis. Proteins placed by automatic annotation (unreviewed entries).

Sub-pathway: D-alanine from L-alanine
Step 1 of 1: alanine racemase (EC 5.1.1.1). Genes: B1H19_18345 (A0A1V0TSL4)
  L-alanine = D-alanine [RHEA:20249]
